Organism: Helianthus annuus
Source: MapMan bin assignment (PLAZA 5.0)

Genes assigned to this bin (1):
- HanXRQChr01g0001581

MapMan bin: Protein homeostasis > ubiquitin-proteasome system > ubiquitin-fold protein conjugation > Cullin-based ubiquitylation complexes > CUL3-BTB E3 ubiquitin ligase complexes > BTB/POZ substrate adaptor activities > substrate adaptor (SETH6)
Identifier: 19.2.2.8.2.2.11
Parent bin: Protein homeostasis > ubiquitin-proteasome system > ubiquitin-fold protein conjugation > Cullin-based ubiquitylation complexes > CUL3-BTB E3 ubiquitin ligase complexes > BTB/POZ substrate adaptor activities
